498199.7 (emmamglass/ProbioticsAndWomensHealth): Aminobenzoate degradation
Organism: Dietzia cercidiphylli
10 reactions and 14 genes.
The model file names no subsystems; reactions are grouped by the subsystem or pathway that their identifiers have in BiGG, VMH, KEGG or MetaCyc, so a group may be only a fragment of its pathway.
Identifiers like dlu:A6035_12460 are KEGG genes, often of other species, which seem to stand in for this genome's matching genes.

1. Acylamide aminohydrolase, EC 3.5.1.4
   Benzamide + H2O -> Benzoate + NH3  (cytosol)
   Genes: dlu:A6035_12460 or diz:CT688_07745 or diz:CT688_11420 or lagg:B0E33_10030 or diz:CT688_02780

2. rxn07541, EC 1.7.1.-
   o-Nitrobenzoate + 2 NADPH + 2 H+ <-> o-Hydroxylaminobenzoate + H2O + 2 NADP  (cytosol)
   Genes: ag:BAF56676

3. Benzoyl phosphate phosphohydrolase, EC 3.6.1.7
   Benzoyl phosphate + H2O -> Phosphate + H+ + Benzoate  (cytosol)
   Genes: diz:CT688_09225

4. vanillin:NAD oxidoreductase, EC 1.2.1.67
   Vanillin + H2O + NAD <-> NADH + 2 H+ + Vanillate  (cytosol)
   Genes: phr:C6569_00880 or pstg:E8M01_18255

5. vanillate:oxygen oxidoreductase (demethylating), EC 1.14.13.82
   Vanillate + NADH + O2 + H+ -> Formaldehyde + Protocatechuate + H2O + NAD  (cytosol)
   Genes: lab:LA76x_0681

6. rxn07627, EC 1.14.13.-
   Thiobenzamide + NADPH + O2 + H+ <-> Thiobenzamide S-oxide + H2O + NADP  (cytosol)
   Genes: diz:CT688_00540 or pzu:PHZ_c1911

7. rxn07628, EC 1.14.13.-
   Thiobenzamide S-oxide + NADPH + O2 + H+ <-> Thiobenzamide S,S-dioxide + H2O + NADP  (cytosol)
   Genes: diz:CT688_00540 or pzu:PHZ_c1911

8. (S)-2-Hydroxy-2-Phenylacetate:Acceptor 2-Oxidoreductase, EC 1.1.99.31
   (S)-Mandelate + FMN <-> FMNH2 + Benzoylformate  (cytosol)
   Genes: bhm:D558_0941

9. nitrosobenzene:NADP+ oxidoreductase, EC 1.7.1.-
   Nitrobenzol + NADPH + H+ <-> Nitrosobenzene + H2O + NADP  (cytosol)
   Genes: ag:AAK26512

10. hydroxylaminobenzene:NADP+ oxidoreductase, EC 1.7.1.-
   NADPH + H+ + Nitrosobenzene <-> N-Hydroxyarylamine + NADP  (cytosol)
   Genes: ag:AAK26512

Genes: dlu:A6035_12460, diz:CT688_07745, diz:CT688_11420, lagg:B0E33_10030, diz:CT688_02780, ag:BAF56676, diz:CT688_09225, lab:LA76x_0681, phr:C6569_00880, pstg:E8M01_18255, diz:CT688_00540, pzu:PHZ_c1911, bhm:D558_0941, ag:AAK26512